Coenzyme A biosynthesis in Borborobacter arsenicus

Class: Cofactor biosynthesis. Proteins placed by automatic annotation (unreviewed entries).

Sub-pathway: CoA from (R)-pantothenate
Step 1 of 5: pantothenate kinase (EC 2.7.1.33). Genes: coaA (EET67_08055, A0A432V8R2)
  (R)-pantothenate + ATP = (R)-4'-phosphopantothenate + ADP + H(+) [RHEA:16373]
Step 3 of 5: phosphopantothenoylcysteine decarboxylase (EC 4.1.1.36); phosphopantothenate--cysteine ligase (CTP) (EC 6.3.2.5). Genes: coaBC (EET67_07680, A0A432V8J0)
  N-[(R)-4-phosphopantothenoyl]-L-cysteine + H(+) = (R)-4'-phosphopantetheine + CO2 [RHEA:16793]
  (R)-4'-phosphopantothenate + L-cysteine + CTP = N-[(R)-4-phosphopantothenoyl]-L-cysteine + CMP + diphosphate + H(+) [RHEA:19397]
Step 4 of 5: pantetheine-phosphate adenylyltransferase (EC 2.7.7.3). Genes: coaD (EET67_09630, A0A432V705)
  (R)-4'-phosphopantetheine + ATP + H(+) = 3'-dephospho-CoA + diphosphate [RHEA:19801]
Step 5 of 5: dephospho-CoA kinase (EC 2.7.1.24). Genes: coaE (EET67_08150, A0A432V8Z5)
  3'-dephospho-CoA + ATP = ADP + CoA + H(+) [RHEA:18245]
